# Kank4
Organism: Mus musculus (translated from human by orthology)
Identifier: Q6P9J5
Protein name: KN motif and ankyrin repeat domain-containing protein 4

Regulation collected from pathway and interaction resources:
- Ar (Androgen receptor) regulates transcription of Kank4 [HTRIdb; PMID 20610535]
- Trim28 (Transcription intermediary factor 1-beta) regulates transcription of Kank4 [PAZAR; PMID 17542650]